A KEGG organism pathway
Organism: Thalassobellus suaedae (Prokaryotes > Bacteria > Bacteroidota > Thalassobellus)
Projected from a reference pathway through KEGG orthologs, so not all of it need apply to this organism.
Only part of this genome's gene assignments is listed here.

## Reaction sequence 1 (genes listed for only part of it)
(1) Propanoyl-CoA => (S)-Methylmalonyl-CoA. Reaction R01859.
(2) (S)-Methylmalonyl-CoA <=> (R)-Methylmalonyl-CoA. (R)-Methylmalonyl-CoA <=> (S)-Methylmalonyl-CoA (R02765, EC 5.1.99.1). Catalysed by methylmalonyl-CoA/ethylmalonyl-CoA epimerase: mce (RHP49_04350), mce (RHP49_07400).
(3) (R)-Methylmalonyl-CoA <=> Succinyl-CoA (R00833, EC 5.4.99.2). Catalysed by methylmalonyl-CoA mutase: scpA (RHP49_04315), RHP49_04320, RHP49_10915.

## Further reactions
* L-Leucine <=> 4-Methyl-2-oxopentanoate. L-Leucine + 2-Oxoglutarate <=> 4-Methyl-2-oxopentanoate + L-Glutamate (R01090, EC 2.6.1.42). Catalysed by branched-chain amino acid aminotransferase: RHP49_01380, RHP49_14025.
* 4-Methyl-2-oxopentanoate + Thiamin diphosphate => 3-Methyl-1-hydroxybutyl-ThPP. 4-Methyl-2-oxopentanoate + Thiamin diphosphate <=> 3-Methyl-1-hydroxybutyl-ThPP + CO2 (R07601, EC 1.2.4.4). Catalysed by 2-oxoisovalerate dehydrogenase E1 component: RHP49_15775.
* 3-Methyl-1-hydroxybutyl-ThPP + Enzyme N6-(lipoyl)lysine <=> [Dihydrolipoyllysine-residue (2-methylpropanoyl)transferase] S-(3-methylbutanoyl)dihydrolipoyllysine + Thiamin diphosphate (R07602, EC 1.2.4.4). Catalysed by 2-oxoisovalerate dehydrogenase E1 component: RHP49_15775.
* Enzyme N6-(dihydrolipoyl)lysine => Enzyme N6-(lipoyl)lysine. Enzyme N6-(dihydrolipoyl)lysine + NAD+ <=> Enzyme N6-(lipoyl)lysine + NADH + H+ (R07618, EC 1.8.1.4). Catalysed by dihydrolipoyl dehydrogenase: lpdA (RHP49_00845), lpdA (RHP49_14285).
* 3-Methylcrotonyl-CoA => 3-Methylglutaconyl-CoA. ATP + 3-Methylcrotonyl-CoA + HCO3- <=> ADP + Orthophosphate + 3-Methylglutaconyl-CoA (R04138, EC 6.4.1.4). Catalysed by 3-methylcrotonyl-CoA carboxylase beta subunit: RHP49_14865.
* (S)-3-Hydroxy-3-methylglutaryl-CoA => Acetoacetate. (S)-3-Hydroxy-3-methylglutaryl-CoA <=> Acetyl-CoA + Acetoacetate (R01360, EC 4.1.3.4). Catalysed by hydroxymethylglutaryl-CoA lyase: RHP49_12650.
* 3-Methyl-2-oxobutanoic acid + Thiamin diphosphate => 2-Methyl-1-hydroxypropyl-ThPP. 3-Methyl-2-oxobutanoic acid + Thiamin diphosphate <=> 2-Methyl-1-hydroxypropyl-ThPP + CO2 (R07599, EC 1.2.4.4). Catalysed by 2-oxoisovalerate dehydrogenase E1 component: RHP49_15775.
* 2-Methyl-1-hydroxypropyl-ThPP + Enzyme N6-(lipoyl)lysine <=> [Dihydrolipoyllysine-residue (2-methylpropanoyl)transferase] S-(2-methylpropanoyl)dihydrolipoyllysine + Thiamin diphosphate (R07600, EC 1.2.4.4). Catalysed by 2-oxoisovalerate dehydrogenase E1 component: RHP49_15775.
* (S)-3-Methyl-2-oxopentanoic acid + Thiamin diphosphate => 2-Methyl-1-hydroxybutyl-ThPP. (S)-3-Methyl-2-oxopentanoic acid + Thiamin diphosphate <=> 2-Methyl-1-hydroxybutyl-ThPP + CO2 (R07603, EC 1.2.4.4). Catalysed by 2-oxoisovalerate dehydrogenase E1 component: RHP49_15775.
* Enzyme N6-(lipoyl)lysine + 2-Methyl-1-hydroxybutyl-ThPP => [Dihydrolipoyllysine-residue (2-methylpropanoyl)transferase] S-(2-methylbutanoyl)dihydrolipoyllysine + Thiamin diphosphate. 2-Methyl-1-hydroxybutyl-ThPP + Enzyme N6-(lipoyl)lysine <=> [Dihydrolipoyllysine-residue (2-methylpropanoyl)transferase] S-(2-methylbutanoyl)dihydrolipoyllysine + Thiamin diphosphate (R07604, EC 1.2.4.4). Catalysed by 2-oxoisovalerate dehydrogenase E1 component: RHP49_15775.
* 2-Methylacetoacetyl-CoA => Propanoyl-CoA + Acetyl-CoA. Propanoyl-CoA + Acetyl-CoA <=> CoA + 2-Methylacetoacetyl-CoA (R00927, EC 2.3.1.16). Catalysed by acetyl-CoA acyltransferase: RHP49_02965.
* Acetyl-CoA <=> Acetoacetyl-CoA. 2 Acetyl-CoA <=> CoA + Acetoacetyl-CoA (R00238, EC 2.3.1.16, 2.3.1.9). Catalysed by acetyl-CoA C-acetyltransferase: RHP49_14360; acetyl-CoA acyltransferase: RHP49_02965.
* Acetoacetate <=> Acetoacetyl-CoA. Succinyl-CoA + Acetoacetate <=> Succinate + Acetoacetyl-CoA (R00410, EC 2.8.3.5). Catalysed by 3-oxoacid CoA-transferase: RHP49_17135; 3-oxoacid CoA-transferase subunit A: RHP49_06615; 3-oxoacid CoA-transferase subunit B: RHP49_06610.
* L-Valine <=> 3-Methyl-2-oxobutanoic acid. L-Valine + 2-Oxoglutarate <=> 3-Methyl-2-oxobutanoic acid + L-Glutamate (R01214, EC 2.6.1.42). Catalysed by branched-chain amino acid aminotransferase: RHP49_01380, RHP49_14025.
* L-Isoleucine <=> (S)-3-Methyl-2-oxopentanoic acid. L-Isoleucine + 2-Oxoglutarate <=> (S)-3-Methyl-2-oxopentanoic acid + L-Glutamate (R02199, EC 2.6.1.42). Catalysed by branched-chain amino acid aminotransferase: RHP49_01380, RHP49_14025.
* L-3-Aminoisobutanoate <=> (S)-Methylmalonate semialdehyde. L-3-Aminoisobutanoate + 2-Oxoglutarate <=> (S)-Methylmalonate semialdehyde + L-Glutamate (R04188, EC 2.6.1.22). Catalysed by 4-aminobutyrate aminotransferase / (S)-3-amino-2-methylpropionate transaminase / 5-aminovalerate transaminase: RHP49_07410.

This pathway is Valine, leucine and isoleucine degradation - Thalassobellus suaedae.
KEGG pathway tsx00280
Class: Metabolism > Amino acid metabolism
